Malonyl-CoA biosynthesis in Cadophora malorum

Class: Lipid metabolism. Proteins placed by automatic annotation (unreviewed entries).

Sub-pathway: malonyl-CoA from acetyl-CoA
Step 1 of 1: biotin carboxylase (EC 6.3.4.14); acetyl-CoA carboxylase (EC 6.4.1.2). Genes: CUT6 (IFR04_008050, A0A8H7TC16)
  N(6)-biotinyl-L-lysyl-[protein] + hydrogencarbonate + ATP = N(6)-carboxybiotinyl-L-lysyl-[protein] + ADP + phosphate + H(+) [RHEA:13501]
  hydrogencarbonate + acetyl-CoA + ATP = malonyl-CoA + ADP + phosphate + H(+) [RHEA:11308]
